Organism: Venturia effusa. Proteins placed by automatic annotation (unreviewed entries).

Member: triose-phosphate isomerase (EC 5.3.1.1). Genes: TPI1 (FKW77_006312, A0A517LP68)
  D-glyceraldehyde 3-phosphate = dihydroxyacetone phosphate [RHEA:18585]
Member: phosphoenolpyruvate carboxykinase (ATP) (EC 4.1.1.49). Genes: FKW77_008288 (A0A517L9Q7)
  oxaloacetate + ATP = phosphoenolpyruvate + ADP + CO2 [RHEA:18617]
Member: pyruvate carboxylase (EC 6.4.1.1). Genes: FKW77_003772 (A0A517LAR7)
  hydrogencarbonate + pyruvate + ATP = oxaloacetate + ADP + phosphate + H(+) [RHEA:20844]

Pathway: gluconeogenesis (carbohydrate biosynthesis) in Venturia effusa.
